Organism: Schrenkiella parvula
Source: MapMan bin assignment (PLAZA 5.0)

Genes assigned to this bin (1):
- Sp6g26700

MapMan bin: Solute transport > carrier-mediated transport > maltose transporter (MEX)
Identifier: 24.2.14
Parent bin: Solute transport > carrier-mediated transport
